Glycerol degradation via glycerol kinase pathway in Macrococcoides goetzii

Class: Polyol metabolism. Proteins placed by automatic annotation (unreviewed entries).

Sub-pathway: sn-glycerol 3-phosphate from glycerol
Step 1 of 1: glycerol kinase (EC 2.7.1.30). Genes: glpK (BFS35_003470, A0A2G5NS82)
  glycerol + ATP = sn-glycerol 3-phosphate + ADP + H(+) [RHEA:21644]

Sub-pathway: glycerone phosphate from sn-glycerol 3-phosphate (anaerobic route)
Step 1 of 1: glycerol-3-phosphate dehydrogenase (EC 1.1.5.3). Genes: BFS35_003465 (A0A2G5NSJ4)
  a quinone + sn-glycerol 3-phosphate = dihydroxyacetone phosphate + a quinol [RHEA:18977]
